Predicted complex CD226-TMEM128
Organism: Homo sapiens
Complex Portal accession: CPX-14051

Components:
1. CD226 (CD226 antigen, UniProt Q15762)
2. TMEM128 (Transmembrane protein 128, UniProt Q5BJH2)

hu.MAP: huMAP3_06204.1
Evidence: machine learning method evidence used in automatic assertion (ECO:0008004)